Phenylacetate degradation in Amycolatopsis umgeniensis

Class: Aromatic compound metabolism. Proteins placed by automatic annotation (unreviewed entries).

Member: phenylacetate--CoA ligase (EC 6.2.1.30). Genes: HDA45_005904 (A0A841B936)
  2-phenylacetate + ATP + CoA = phenylacetyl-CoA + AMP + diphosphate [RHEA:20956]
